L-arginine biosynthesis in Oceanobacillus picturae

Class: Amino-acid biosynthesis. Proteins placed by automatic annotation (unreviewed entries).

Sub-pathway: N(2)-acetyl-L-ornithine from L-glutamate
Step 1 of 4: amino-acid N-acetyltransferase (EC 2.3.1.1); glutamate N-acetyltransferase (EC 2.3.1.35). Genes: argJ (BN988_01292, W9B899)
  L-glutamate + acetyl-CoA = N-acetyl-L-glutamate + CoA + H(+) [RHEA:24292]
  N(2)-acetyl-L-ornithine + L-glutamate = N-acetyl-L-glutamate + L-ornithine [RHEA:15349]
Step 2 of 4: acetylglutamate kinase (EC 2.7.2.8). Genes: argB (BN988_01291, W9AAP7)
  N-acetyl-L-glutamate + ATP = N-acetyl-L-glutamyl 5-phosphate + ADP [RHEA:14629]
Step 3 of 4: N-acetyl-gamma-glutamyl-phosphate reductase (EC 1.2.1.38). Genes: argC (BN988_01293, W9AJG7)
  N-acetyl-L-glutamate 5-semialdehyde + phosphate + NADP(+) = N-acetyl-L-glutamyl 5-phosphate + NADPH + H(+) [RHEA:21588]
Step 4 of 4: acetylornithine transaminase (EC 2.6.1.11). Genes: argD (BN988_01290, W9ABF4)
  N(2)-acetyl-L-ornithine + 2-oxoglutarate = N-acetyl-L-glutamate 5-semialdehyde + L-glutamate [RHEA:18049]

Sub-pathway: carbamoyl phosphate from bicarbonate
Step 1 of 1: carbamoyl-phosphate synthase (glutamine-hydrolyzing) (EC 6.3.5.5). Genes: carA_1 (BN988_00759, W9AH92), carA_2 (BN988_01289, W9AIQ4)
  hydrogencarbonate + L-glutamine + 2 ATP + H2O = carbamoyl phosphate + L-glutamate + 2 ADP + phosphate + 2 H(+) [RHEA:18633]
  L-glutamine + H2O = L-glutamate + NH4(+) [RHEA:15889]
Step 1 of 1: carbamoyl-phosphate synthase (glutamine-hydrolyzing) (EC 6.3.5.5); carbamoyl-phosphate synthase (ammonia) (EC 6.3.4.16). Genes: carB_1 (BN988_00758, W9AHZ6), carB_2 (BN988_01288, W9AJG3)
  hydrogencarbonate + L-glutamine + 2 ATP + H2O = carbamoyl phosphate + L-glutamate + 2 ADP + phosphate + 2 H(+) [RHEA:18633]
  hydrogencarbonate + NH4(+) + 2 ATP = carbamoyl phosphate + 2 ADP + phosphate + 2 H(+) [RHEA:18029]

Sub-pathway: L-arginine from L-ornithine and carbamoyl phosphate
Step 2 of 3: argininosuccinate synthase (EC 6.3.4.5). Genes: argG (BN988_03140, W9AGK4)
  L-citrulline + L-aspartate + ATP = 2-(N(omega)-L-arginino)succinate + AMP + diphosphate + H(+) [RHEA:10932]
Step 3 of 3: argininosuccinate lyase (EC 4.3.2.1). Genes: argH1 (BN988_03139, W9ANY9)
  2-(N(omega)-L-arginino)succinate = fumarate + L-arginine [RHEA:24020]

Not placed at a step:
Other members. Genes: argR (BN988_00394, W9B5G2)
